Carbohydrate-active enzymes of one genome, by CAZy family (locus or protein name [GenBank protein]).
Glycoside Hydrolases (GH) in 25 proteins; GlycosylTransferases (GT) in 23 proteins; Carbohydrate Esterases (CE) in 1 proteins; Carbohydrate-Binding Modules (CBM) in 6 proteins

GH1 (7): P3U25_00640 (AscB) [WQJ49798.1]; P3U25_11995 [WQJ49312.1]; P3U25_12535 [WQJ49416.1]; P3U25_02030 [WQJ50067.1]; P3U25_12365 [WQJ49383.1]; P3U25_12370 [WQJ49384.1]; P3U25_07940 (LacG) [WQJ48542.1]
GH4 (2): P3U25_12415 [WQJ49393.1]; P3U25_12245 [WQJ49359.1]
GH13 (2): P3U25_13640 (TreC) [WQJ49605.1]; P3U25_03655 [WQJ51015.1]
GH25 (1): P3U25_12770 [WQJ51074.1]
GH31 (1): P3U25_05140 [WQJ50630.1]
GH32 (1): P3U25_04330 [WQJ50499.1]
GH35 (1): P3U25_01785 [WQJ50019.1]
GH73 (3): P3U25_03030 [WQJ50256.1]; P3U25_10055 [WQJ48939.1]; P3U25_05900 [WQJ51025.1]
GH101 (1): P3U25_09315 [WQJ48799.1]
GH170 (2): P3U25_02315 [WQJ50123.1]; P3U25_02880 [WQJ50227.1]
GHnc (4): P3U25_01895 [WQJ50040.1]; P3U25_12290 [WQJ49368.1]; P3U25_05615 [WQJ50714.1]; P3U25_10425 [WQJ49009.1]
GT2 (6): P3U25_09990 [WQJ48927.1]; P3U25_09960 [WQJ48921.1]; P3U25_05685 [WQJ50727.1]; P3U25_08890 [WQJ48720.1]; P3U25_09930 [WQJ48915.1]; P3U25_00305 [WQJ49734.1]
GT4 (8): P3U25_00765 (GtfA) [WQJ49823.1]; P3U25_08545 [WQJ48659.1]; P3U25_07585 (BshA) [WQJ48476.1]; P3U25_05680 [WQJ50726.1]; P3U25_12310 [WQJ49372.1]; P3U25_09950 [WQJ48919.1]; P3U25_09905 [WQJ48910.1]; P3U25_09915 [WQJ48912.1]
GT8 (1): P3U25_00770 (GtfB) [WQJ49824.1]
GT26 (1): P3U25_10035 [WQJ48936.1]
GT28 (2): P3U25_07785 [WQJ48512.1]; P3U25_10230 [WQJ48971.1]
GT51 (3): P3U25_04880 (SgtB) [WQJ50606.1]; P3U25_07625 [WQJ48484.1]; P3U25_06160 [WQJ50820.1]
GT119 (2): P3U25_09545 [WQJ48842.1]; P3U25_04105 [WQJ50461.1]
CE9 (1): P3U25_05195 (NagA) [WQJ50640.1]
CBM50 (3): P3U25_07455 [WQJ48451.1]; P3U25_10970 [WQJ49115.1]; P3U25_10705 [WQJ49063.1]
CBM50+CBM50 (2): P3U25_11295 [WQJ49179.1]; P3U25_02800 [WQJ50211.1]
CBM50+CBM50+CBM50 (1): P3U25_03695 [WQJ50382.1]

The entry described above is Mammaliicoccus sciuri Dog011.